# Sphingolipid metabolism - Vespa velutina (Asian hornet)
KEGG pathway vve00600
Organism: Vespa velutina (Asian hornet) (Eukaryotes > Animals > Insects > Hymenoptera)
The steps and any description are KEGG's general ones. This genome's genes are matched to them by orthology.
Class: Metabolism > Lipid metabolism

Sphingosine degradation (module M00100, complete in this genome)
(1) Sphingosine => Sphingosine 1-phosphate. Sphingosine + ATP <=> Sphingosine 1-phosphate + ADP (R01926, EC 2.7.1.91). Catalysed by sphingosine kinase: Sk2 (124954430).
(2) Sphingosine 1-phosphate => Ethanolamine phosphate. Sphingosine 1-phosphate <=> Ethanolamine phosphate + Hexadecenal (R06516, EC 4.1.2.27). Catalysed by sphinganine-1-phosphate aldolase: Sply (124953385).

Sphingosine biosynthesis (module M00099, partly present)
(1) Palmitoyl-CoA => 3-Dehydrosphinganine. Palmitoyl-CoA + L-Serine <=> 3-Dehydrosphinganine + CoA + CO2 (R01281, EC 2.3.1.50). Catalysed by serine palmitoyltransferase: Spt-I (124952529), lace (124954107).
(2) 3-Dehydrosphinganine => Sphinganine. Sphinganine + NADP+ <=> 3-Dehydrosphinganine + NADPH + H+ (R02978, EC 1.1.1.102). Catalysed by 3-dehydrosphinganine reductase: Kdsr (124949999).
(3) Sphinganine => Dihydroceramide. Reaction R06517. No gene is listed for this step.
(4) Dihydroceramide => N-Acylsphingosine. Dihydroceramide + 2 Ferrocytochrome b5 + Oxygen + 2 H+ <=> N-Acylsphingosine + 2 Ferricytochrome b5 + 2 H2O (R06519, EC 1.14.19.17). Catalysed by sphingolipid 4-desaturase/C4-monooxygenase: ifc (124947704).
(5) N-Acylsphingosine => Sphingosine. N-Acylsphingosine + H2O <=> Fatty acid + Sphingosine (R01494, EC 3.5.1.23). Catalysed by alkaline ceramidase: bwa (124946595); neutral ceramidase: CDase (124948424).

Further reactions
- N-Acylsphingosine => Glucosylceramide. UDP-glucose + N-Acylsphingosine <=> UDP + Glucosylceramide (R01497, EC 2.4.1.80). Catalysed by ceramide glucosyltransferase: GlcT (124951819).
- Dihydroceramide => Sphinganine. Dihydroceramide + H2O <=> Fatty acid + Sphinganine (R06518, EC 3.5.1.23). Catalysed by neutral ceramidase: CDase.
- Sphinganine => Sphinganine 1-phosphate. ATP + Sphinganine <=> ADP + Sphinganine 1-phosphate (R02976, EC 2.7.1.91). Catalysed by sphingosine kinase: Sk2.
- Sphinganine 1-phosphate => Ethanolamine phosphate. Sphinganine 1-phosphate <=> Ethanolamine phosphate + Hexadecanal (R02464, EC 4.1.2.27). Catalysed by sphinganine-1-phosphate aldolase: Sply.
- Sphinganine 1-phosphate => Sphinganine. Sphinganine 1-phosphate + H2O <=> Sphinganine + Orthophosphate (R06520, EC 3.1.3.4). Catalysed by phospholipid phosphatase: wun (124952384), 124948792; sphingosine-1-phosphate phosphatase 1: 124948184.
- Phytoceramide => Phytosphingosine. Phytoceramide + H2O <=> Fatty acid + Phytosphingosine (R06528, EC 3.5.1.23). Catalysed by neutral ceramidase: CDase.
- N-Acylsphingosine => Ceramide 1-phosphate. ATP + N-Acylsphingosine <=> ADP + Ceramide 1-phosphate (R01495, EC 2.7.1.138). Catalysed by ceramide kinase: Cerk (124952607).
- Ceramide 1-phosphate => N-Acylsphingosine. Ceramide 1-phosphate + H2O <=> N-Acylsphingosine + Orthophosphate (R06522, EC 3.1.3.4). Catalysed by phospholipid phosphatase: wun, 124948792; sphingosine-1-phosphate phosphatase 1: 124948184.
- N-Acylsphingosine => Ceramide phosphoethanolamine. CDP-ethanolamine + N-Acylsphingosine <=> CMP + Ceramide phosphoethanolamine (R01503, EC 2.7.8.48). Catalysed by ceramide phosphoethanolamine synthase: Cpes (124951068).
- Sphingomyelin => N-Acylsphingosine. Sphingomyelin + H2O <=> N-Acylsphingosine + Choline phosphate (R02541, EC 3.1.4.12). Catalysed by sphingomyelin phosphodiesterase: 124947341; sphingomyelin phosphodiesterase 2: nSMase (124955987); sphingomyelin phosphodiesterase 4: 124953895.
- N-Acylsphingosine <=> Sphingomyelin. N-Acylsphingosine + Phosphatidylcholine <=> Sphingomyelin + 1,2-Diacyl-sn-glycerol (R08969, EC 2.7.8.27). Catalysed by sphingomyelin synthase / ceramide phosphoethanolamine synthase / phosphatidylethanolamine phospholipase C: 124951075.
- N-Acylsphingosine => Ceramide phosphoethanolamine. Phosphatidylethanolamine + N-Acylsphingosine <=> Ceramide phosphoethanolamine + 1,2-Diacyl-sn-glycerol (R13541, EC 2.7.8.48). Catalysed by sphingomyelin synthase / ceramide phosphoethanolamine synthase / phosphatidylethanolamine phospholipase C: 124951075.
- Glucosylceramide => N-Acylsphingosine. Glucosylceramide + H2O <=> D-Glucose + N-Acylsphingosine (R01498, EC 3.2.1.45). Catalysed by glucosylceramidase: 124952195.
- Lactosylceramide => Glucosylceramide. Lactosylceramide + H2O <=> Glucosylceramide + D-Galactose (R03355, EC 3.2.1.23). Catalysed by beta-galactosidase: 124953151.
- Gangliotriaosylceramide-II3 sulfate => Lactosylceramide sulfate. Gangliotriaosylceramide-II3 sulfate + H2O <=> Lactosylceramide sulfate + N-Acetyl-D-galactosamine (R12963, EC 3.2.1.52). Catalysed by hexosaminidase: Hexo1 (124955029), 124949279.
- Sphingosine 1-phosphate => Sphingosine. Sphingosine 1-phosphate + H2O <=> Sphingosine + Orthophosphate (R06521, EC 3.1.3.4). Catalysed by phospholipid phosphatase: wun, 124948792; sphingosine-1-phosphate phosphatase 1: 124948184.
- Globoside => alpha-D-Galactosyl-(1->4)-beta-D-galactosyl-(1->4)-beta-D-glucosyl-(1<->1)-ceramide. alpha-D-Galactosyl-(1->4)-beta-D-galactosyl-(1->4)-beta-D-glucosyl-(1<->1)-ceramide + N-Acetyl-D-galactosamine <=> Globoside + H2O (R04184, EC 3.2.1.52). Catalysed by hexosaminidase: Hexo1, 124949279.
- D-Galactosyl-N-acetyl-D-galactosaminyl-(N-acetylneuraminyl)-D-galactosyl-D-glucosylceramide => N-Acetyl-D-galactosaminyl-(N-acetylneuraminyl)-D-galactosyl-D-glucosylceramide. D-Galactosyl-N-acetyl-D-galactosaminyl-(N-acetylneuraminyl)-D-galactosyl-D-glucosylceramide + H2O <=> N-Acetyl-D-galactosaminyl-(N-acetylneuraminyl)-D-galactosyl-D-glucosylceramide + D-Galactose (R04633, EC 3.2.1.23). Catalysed by beta-galactosidase: 124953151.
- N-Acetyl-D-galactosaminyl-(N-acetylneuraminyl)-D-galactosyl-D-glucosylceramide => GM3. N-Acetyl-D-galactosaminyl-(N-acetylneuraminyl)-D-galactosyl-D-glucosylceramide + H2O <=> GM3 + N-Acetyl-D-galactosamine (R04586, EC 3.2.1.52). Catalysed by hexosaminidase: Hexo1, 124949279.
- GA1 => GA2. GA1 + H2O <=> GA2 + D-Galactose (R05112, EC 3.2.1.23). Catalysed by beta-galactosidase: 124953151.
- GA2 => Lactosylceramide. GA2 + H2O <=> Lactosylceramide + N-Acetyl-D-galactosamine (R03492, EC 3.2.1.52). Catalysed by hexosaminidase: Hexo1, 124949279.
- D-Glucosylsphingosine => Sphingosine. D-Glucosylsphingosine + H2O <=> D-Glucose + Sphingosine (R13178, EC 3.2.1.45). Catalysed by glucosylceramidase: 124952195.

Other genes on the map
- Sap-r (124951587): prosaposin [K12382]

Modules complete in this genome
- Sphingosine degradation (M00100)
